Organism: Eucalyptus grandis
Source: MapMan bin assignment (PLAZA 5.0)

Genes assigned to this bin (1):
- Eucgr.I02537

MapMan bin: Lipid metabolism > fatty acid biosynthesis > acetyl-CoA carboxylation > polymeric acetyl-CoA carboxylase complex > carboxyltransferase subunit beta
Identifier: 5.1.3.2.2
Parent bin: Lipid metabolism > fatty acid biosynthesis > acetyl-CoA carboxylation > polymeric acetyl-CoA carboxylase complex
